EMBL GEMs Novosphingobium resinovorum SA1, a genome-scale metabolic model of Novosphingobium resinovorum SA1: subsystems with one or two reactions
The model file names no subsystems; reactions are grouped by the subsystem or pathway that their identifiers have in BiGG, VMH, KEGG or MetaCyc, so a group may be only a fragment of its pathway.

Benzoate degradation
- CoA + 3-Oxoadipyl-CoA → Acetyl-CoA + Succinyl-CoA in the cytosol. 3-oxoadipyl-CoA thiolase (EC 2.3.1.174), encoded by pcaF [WP_008831923_1] or BES08_RS00545 [WP_008832266_1] or bktB [WP_069707580_1] or BES08_RS25170 [WP_069709629_1].

Urea cycle and metabolism of amino groups
- 4-Aminobutanal + H2O + NADP+ → 4-Aminobutanoate + 2 H+ + NADPH in the cytosol. 4-Aminobutyraldehyde:NAD+ oxidoreductase (EC 1.2.1.3), encoded by adh [WP_069708892_1].

Vitamins & Cofactor Biosynthesis
- Acyl carrier protein + H2O → Apoprotein + H+ + Pantetheine 4'-phosphate in the cytosol. [acyl-carrier-protein] phosphodiesterase (EC 3.1.4.14), encoded by BES08_RS11590 [WP_036526860_1].

Propanoate metabolism
- ATP + CoA + Propionate (n-C3:0) → AMP + Propanoyl-CoA + Diphosphate in the cytosol. Acetyl-CoA synthase (propionate) (EC 6.2.1.17), encoded by WP_083274643.1.
- CoA + NAD+ + (S)-Methylmalonate semialdehyde → CO2 + NADH + Propanoyl-CoA in the cytosol. (S)-Methylmalonate semialdehyde:NAD+ oxidoreductase (CoA-propanoylating) (EC 1.2.1.27), no gene assigned.

Nucleotides
- DAMP + DATP ⇌ 2 DADP in the cytosol. Adenylate kinase (d form), encoded by BES08_RS09165 [WP_008831160_1].
- ATP + H+ + Sulfate → Adenosine 5'-phosphosulfate + Diphosphate in the cytosol. Sulfate adenylyltransferase (EC 2.7.7.4), encoded by cysN [WP_008830320_1] and cysD [WP_008830321_1].

Coenzymes and prosthetic groups
- 5-amino-1-(5-phospho-D-ribosyl)imidazole + H2O → 4-Amino-5-hydroxymethyl-2-methylpyrimidine + Glycolaldehyde + 0.5 O2 + Phosphate in the cytosol. 4 amino 5 hydroxymethyl 2 methylpyrimidine synthetase, encoded by thiC [WP_069708177_1].

Purine metabolism (De novo)
- 5-amino-1-(5-phospho-D-ribosyl)imidazole + ATP + CO2 + H2O → 5-amino-1-(5-phospho-D-ribosyl)imidazole-4-carboxylate + ADP + 2 H+ + Phosphate in the cytosol. Phosphoribosylaminoimidazole carboxylase  ATP dependent, encoded by BES08_RS13445 [WP_069708602_1] and purE [WP_083274675_1].

IMP Biosynthesis
- 5-amino-1-(5-phospho-D-ribosyl)imidazole + CO2 ⇌ 5-amino-1-(5-phospho-D-ribosyl)imidazole-4-carboxylate + H+ in the cytosol. Phosphoribosylaminoimidazole carboxylase (EC 4.1.1.21), encoded by BES08_RS13445 [WP_069708602_1] and purE [WP_083274675_1].

Glycerolipid metabolism
- D-Glyceraldehyde + H+ + NADPH → Glycerol + NADP+ in the cytosol. Alcohol dehydrogenase  glycerol  NADP (EC 1.1.1.72), encoded by BES08_RS02495 [WP_069707624_1] or BES08_RS26565 [WP_069709819_1].
- D-Glyceraldehyde + H2O + NAD+ → (R)-Glycerate + 2 H+ + NADH in the cytosol. D-Glyceraldehyde dehydrogenase (EC 1.2.1.3), encoded by BES08_RS19960 [WP_036528531_1] or adh [WP_069708892_1].

Redox Metabolism
- Formaldehyde + H2O + NAD+ → Formate + 2 H+ + NADH in the cytosol. Aldehyde dehydrogenase  formaldehyde  NAD (EC 1.2.1.46), encoded by BES08_RS03330 [WP_036523003_1] or BES08_RS19960 [WP_036528531_1].

Ubiquinone Biosynthesis
- 2-Demethylmenaquinone 8 + S-Adenosyl-L-methionine + H+ → S-Adenosyl-L-homocysteine + Menaquinol 8 in the cytosol. S-adenosylmethione:2-demthylmenaquinone methyltransferase (menaquinone 8), encoded by BES08_RS16690 [WP_069709312_1].

beta-Alanine metabolism
- Beta-Alanine + Pyruvate ⇌ L-Alanine + Malonate semialdehyde in the cytosol. B alanine pyruvate aminotransferase (EC 2.6.1.18), no gene assigned.

Glycine, serine and threonine metabolism
- Betaine aldehyde + H2O + NAD+ → Glycine betaine + 2 H+ + NADH in the cytosol. Betaine-aldehyde dehydrogenase (EC 1.2.1.8), encoded by BES08_RS25075 [WP_069709613_1].
- Glycine + H+ + Lipoylprotein → CO2 + S Aminomethyldihydrolipoylprotein in the cytosol. Glycine-cleavage complex (EC 1.4.4.2), encoded by gcvH [WP_008833464_1] and gcvPB [WP_008833466_1] and gcvPA [WP_069707729_1].

Alternate Carbon and Nitrogen source, Amines and Polyamines Metabolism
- Betaine aldehyde + H2O + NADP+ → Glycine betaine + 2 H+ + NADPH in the cytosol. Betaine-aldehyde dehydrogenase (EC 1.2.1.8), encoded by BES08_RS25075 [WP_069709613_1].

Butanoate metabolism
- NAD+ + R R 2 3 Butanediol ⇌ H+ + NADH + R Acetoin in the cytosol. R R  butanediol dehydrogenase (EC 1.1.1.4), encoded by BES08_RS02740 [WP_069707656_1].
- CO2 + H2O ⇌ H+ + Bicarbonate in the cytosol. HCO3 equilibration reaction (EC 4.2.1.1), encoded by BES08_RS04290 [WP_008828557_1] or BES08_RS17480 [WP_008832139_1] or BES08_RS17475 [WP_008832140_1] or WP_069710222.1 (can also be spontaneous).

Glycerolipid Synthesis
- H2O + CDP-Diacylglycerol Hp specific → CMP + 2 H+ + Phosphatidic acid Hp specific in the cytosol. CDAPPA HP (EC 3.6.1.26), no gene assigned.
- CTP + H+ + Phosphatidic acid Hp specific ⇌ Diphosphate + CDP-Diacylglycerol Hp specific in the cytosol. DASYN HP (EC 2.7.7.41), encoded by BES08_RS01240 [WP_069707478_1].

Pyrimidine metabolism
- CTP + H+ + H2O → Ammonium + UTP in the cytosol. DCTP deaminase (EC 3.5.4.13), encoded by dcd [WP_008831254_1].

Folate biosynthesis
- Dihydroneopterin → Glycolaldehyde + 2 Amino 4 hydroxy 6 hydroxymethyl 7 8 dihydropteridine in the cytosol. Dihydroneopterin aldolase, no gene assigned.
- 4-Aminobenzoate + 2 Amino 4 hydroxy 6 hydroxymethyl 7 8 dihydropteridine → Dihydropteroate + H2O in the cytosol. Dihydropteroate synthase, encoded by folP [WP_008829445_1].

UTP/CTP de novo Synthesis
- (S)-Dihydroorotate + Menaquinone 6 ⇌ Orotate + Menaquinol 6 in the cytosol. DHORD3 (EC 1.3.3.1), encoded by BES08_RS13285 [WP_069708580_1].

Riboflavin metabolism
- GTP + 3 H2O → Formate + 2 H+ + Diphosphate + 2 5 Diamino 6 hydroxy 4 5 phosphoribosylamino pyrimidine in the cytosol. GTP cyclohydrolase II, encoded by ribB [WP_036530513_1] or ribA [WP_037518491_1].
- H+ + H2O + 2 5 Diamino 6 hydroxy 4 5 phosphoribosylamino pyrimidine → 5-Amino-6-(5'-phosphoribosylamino)uracil + Ammonium in the cytosol. Diaminohydroxyphosphoribosylaminopyrimidine deaminase, no gene assigned.

Respiratory chain
- FADH2 + Menaquinone 6 → FAD + Menaquinol 6 in the cytosol. FADOX, no gene assigned.
- NADP+ + Reduced ferredoxin ⇌ H+ + NADPH + Oxidized ferredoxin in the cytosol. FRDO (EC 1.18.1.2), encoded by BES08_RS07795 [WP_069708016_1] and BES08_RS07800 [WP_069708017_1].

Fatty Acid Metabolism
- 3 H+ + Malonyl-CoA + 2 NADPH + Octadecanoate (n-C18:0) → CO2 + CoA + H2O + 2 NADP+ + Arachidic acid in the cytosol. FAS200, no gene assigned.
- H2O + Phosphatidyl 1D myo inositol → 1,2-Diacyl-sn-glycerol (dihexadecanoyl, n-C16:0) + H+ + 1D-myo-Inositol 1-phosphate in the cytosol. PLCD, encoded by acpA [WP_036527003_1].

Fatty acid synthesis
- 3 H+ + Malonyl-[acyl-carrier protein] + 2 NADPH + Octadecanoyl-ACP (n-C18:0ACP) → Acyl carrier protein + CO2 + H2O + 2 NADP+ + Eicosanoyl-ACP (n-C20:0) in the cytosol. Fatty acid biosynthesis (n-C20:0), no gene assigned.

Methane metabolism
- Formate + NAD+ → CO2 + NADH in the cytosol. Formate dehydrogenase (EC 1.2.1.2), encoded by fdhD [WP_069707425_1] and BES08_RS19615 [WP_069709380_1].

Photosynthesis
- H+ + NADP+ + 2 Reduced ferredoxin ⇌ NADPH + 2 Oxidized ferredoxin in the cytosol. Ferredoxin---NADP+ reductase (EC 1.18.1.2), no gene assigned.
- H+ + NADPH + 0.5 O2 → H2O + NADP+ in the cytosol. Mehler reaction (EC 1.6.3.2), encoded by BES08_RS01495 [WP_036523302_1].

Putative Transporters
- D-Galactarate [extracellular space] + H+ [extracellular space] ⇌ D-Galactarate [cytosol] + H+ [cytosol]. D-galactarte transport via proton symport, reversible, encoded by WP_083274698.1.
- D-Glucarate [extracellular space] + H+ [extracellular space] ⇌ D-Glucarate [cytosol] + H+ [cytosol]. D-glucarate transport via proton symport, reversible, encoded by WP_083274698.1.

One carbon pool by folate
- 5,6,7,8-Tetrahydrofolate + S Aminomethyldihydrolipoylprotein → 5,10-Methylenetetrahydrofolate + Ammonium + Dihydrolipolprotein in the cytosol. Glycine cleavage complex (EC 2.1.2.10), no gene assigned.

Galactose metabolism
- H2O + Tryptophanyl-beta-D-glucuronide → D-Glucuronate + H+ + L-Tryptophan in the cytosol. Beta-glucuronidase (tryptophanyl), no gene assigned.
- L-Tryptophan + UDP-D-glucuronate ⇌ UDP + Tryptophanyl-beta-D-glucuronide in the cytosol. Glucuronosyltransferase (tryptophanyl), no gene assigned.

Glucan Metabolism
- 3 H2O + Beta-1,3/1,4-glucan (Barley, n=4, Glc beta1->3,4 Glc) → 4 D-Glucose in the cytosol. Glucan hydrolysis by beta-1,4- and beta-1,3 glucosidase, encoded by BES08_RS20385 [WP_051586994_1] or WP_069709408.1 or BES08_RS32060 [WP_083274797_1].
- 5 H2O + Beta-1,3/1,4-glucan (Barley, n=6, Glc beta1->3,4 Glc) → 6 D-Glucose in the cytosol. Glucan hydrolysis by beta-1,4- and beta-1,3 glucosidase, encoded by BES08_RS20385 [WP_051586994_1] or WP_069709408.1 or BES08_RS32060 [WP_083274797_1].

Glutathione metabolism
- 2 Reduced glutathione + Hydrogen peroxide → Oxidized glutathione + 2 H2O in the cytosol. Glutathione peridoxase (EC 1.11.1.9), encoded by BES08_RS12640 [WP_008832450_1].
- ATP + 2 H2O + 5-Oxoproline → ADP + L-Glutamate + H+ + Phosphate in the cytosol. 5-Oxoproline amidohydrolase (ATP-hydrolysing) (ir) (EC 3.5.2.9), encoded by BES08_RS22300 [WP_036526980_1] or BES08_RS22295 [WP_036526982_1].

Terpenoid backbone biosynthesis
- Hydroxymethylglutaryl CoA → Acetoacetate + Acetyl-CoA in the cytosol. Hydroxymethylglutaryl-CoA lyase (EC 4.1.3.4), encoded by BES08_RS19550 [WP_008832412_1] or BES08_RS22180 [WP_036527148_1].

Laminarine Metabolism
- H2O + Laminaribiose → 2 D-Glucose in the cytosol. Laminaribiase, encoded by BES08_RS20385 [WP_051586994_1] or WP_069709408.1.
- 14 H2O + Laminarin (n=30 repeat units, beta -1,3 glc) → 15 Laminaribiose in the extracellular space. Laminarinase (extracellular), encoded by BES08_RS32060 [WP_083274797_1].

1 2 Propanediol Catabolism
- CoA + NAD+ + Propanal ⇌ H+ + NADH + Propanoyl-CoA in the cytosol. Methylmalonate-semialdehyde dehydrogenase (propanol) (EC 1.2.1.87), no gene assigned.

Sugar Metabolism
- Maltoheptaose → Maltooligosyltrehalose in the cytosol. MOTS, encoded by WP_036527119.1.
- H2O + Maltooligosyltrehalose → Maltopentaose + Trehalose in the cytosol. MOTH, no gene assigned.

Energy Metabolism
- 3 H+ [cytosol] + NADH [cytosol] + Ubiquinone [cytosol] → NAD+ [cytosol] + 2 H+ [extracellular space] + Ubiquinol [cytosol]. NADH dehydrogenase, encoded by BES08_RS13680 [WP_069708624_1].
- FADH2 + Ubiquinone → FAD + Ubiquinol in the cytosol. Succinate dehydrogenase cytochrome b, encoded by BES08_RS24470 [WP_069709550_1].

Other
- H+ + Ammonia ⇌ Ammonium in the cytosol. Ammomnium proton dissociation, spontaneous (no gene).

Biomass and maintenance functions
- ATP + H2O → ADP + H+ + Phosphate in the cytosol. Nucleoside-triphosphatase (ATP) (EC 3.6.4.9), encoded by dnaK [WP_036523147_1] or BES08_RS14850 [WP_069708775_1] or WP_069709329.1.
- ATP + H2O → ADP + H+ + Phosphate in the cytosol. ATP maintenance requirement (EC 3.6.1.15, 3.6.1.3, 3.6.1.5), spontaneous (no gene).

Arabinogalactan biosynthesis
- DTDP-L-rhamnose + Undecaprenyl diphospho N-acetyl-glucosamine → DTDP + H+ + Rhamanosyl-N-acetylglucosamyl-undecaprenyl diphosphate in the cytosol. Rhamnosyltransferase (LPS O16 antigen biosynthesis), encoded by BES08_RS15120 [WP_008830146_1].

Gluconeogenesis
- H+ + Pyruvate + Lipoamide → CO2 + S-Acetyldihydrolipoamide in the cytosol. Pyruvate dehydrogenase (lipoamide) (EC 1.2.4.1), encoded by lpdA [WP_069707718_1].
- CoA + S-Acetyldihydrolipoamide ⇌ Acetyl-CoA + Dihydrolipoamide in the cytosol. Pyruvate dehydrogenase (dihydrolipoamide) reversible (EC 2.3.1.12), no gene assigned.

Respiration
- ATP + Diphosphate → ADP + Inorganic triphosphate in the cytosol. Polyphosphate kinase, encoded by WP_036526288.1 or ppk2 [WP_069708216_1].
- ATP + Phosphate → ADP + Diphosphate in the cytosol. Polyphosphate kinase, encoded by ppk2 [WP_069708216_1].

Vitamin B6 metabolism
- O2 + Pyridoxine → Hydrogen peroxide + Pyridoxal in the cytosol. Pyridoxine oxidase (EC 1.4.3.5), encoded by pdxH [WP_083274682_1].

Alternate Carbon source
- H2O + Raffinose → D-Fructose + Melibiose in the periplasm. Raffinose hydrolase (EC 3.2.1.26), no gene assigned.

Pentose and glucuronate interconversions
- H+ [extracellular space] + Ribitol [extracellular space] → H+ [cytosol] + Ribitol [cytosol]. Ribitol transport in via proton symporter, no gene assigned.
- NAD+ + Ribitol ⇌ H+ + NADH + D-Ribulose in the cytosol. Ribitol dehydrogenase (EC 1.1.1.56), encoded by BES08_RS28000 [WP_008828968_1] or WP_008831321.1.

Secondary transporters
- H+ [extracellular space] + D-Sorbitol [extracellular space] → H+ [cytosol] + D-Sorbitol [cytosol]. D sorbitol transport in via proton symport, encoded by WP_036528990.1.

Glycogen and sucrose metabolism
- D-Fructose 6-phosphate + UDPglucose → H+ + Sucrose 6-phosphate + UDP in the cytosol. Sucrose phosphate synthase (EC 2.4.1.14), encoded by BES08_RS00435 [WP_069707385_1].
- H2O + Sucrose 6-phosphate → Phosphate + Sucrose in the cytosol. Sucrose-phosphate phosphatase (EC 3.1.3.24), no gene assigned.

Oxidoreduction of electron transfer metabolites
- H+ + NADPH + Succinyl-CoA ⇌ CoA + NADP+ + Succinic semialdehyde in the cytosol. Succinyl-coA reductase (NADPH) (EC 1.2.1.76), encoded by BES08_RS12425 [WP_069708478_1].

Cofactor and Prosthetic Group Metabolism
- Hydrogen peroxide + Reduced thioredoxin → 2 H2O + Oxidized thioredoxin in the cytosol. Hydrogen peroxide reductase (thioredoxin) (EC 1.11.1.16), encoded by BES08_RS12640 [WP_008832450_1] or (trxA [WP_069707606_1] and BES08_RS12835 [WP_069708533_1]) or (BES08_RS12835 [WP_069708533_1] and WP_069709084.1).

Thiamine metabolism
- H2O + Thiamin → 4-Amino-5-hydroxymethyl-2-methylpyrimidine + 4-Methyl-5-(2-hydroxyethyl)-thiazole + H+ in the cytosol. Thiaminase (EC 3.5.99.2), encoded by tenA [WP_069708114_1].

Tryptophan metabolism
- 2-Oxoglutarate + L-Tryptophan ⇌ L-Glutamate + Indolepyruvate in the cytosol. Tryptophan transaminase (EC 2.6.1.27), encoded by WP_069707875.1.